Pathway: Pentose phosphate pathway - Piscibacter tructae 9N8
KEGG pathway ptra00030
Organism: Piscibacter tructae 9N8
The steps and any description are KEGG's general ones. This genome's genes are matched to them by orthology.
Only part of this genome's gene assignments is listed here.
Class: Metabolism > Carbohydrate metabolism

The pentose phosphate pathway is a process of glucose turnover that produces NADPH as reducing equivalents and pentoses as essential parts of nucleotides. There are two different phases in the pathway. One is irreversible oxidative phase in which glucose-6P is converted to ribulose-5P by oxidative decarboxylation, and NADPH is generated. The other is reversible non-oxidative phase in which phosphorylated sugars are interconverted to generate xylulose-5P, ribulose-5P, and ribose-5P. Phosphoribosyl pyrophosphate (PRPP) formed from ribose-5P is an activated compound used in the biosynthesis of histidine and purine/pyrimidine nucleotides. This pathway map also shows the Entner-Doudoroff pathway where 6-P-gluconate is dehydrated and then cleaved into pyruvate and glyceraldehyde-3P.

Reactions
  alpha-D-Ribose 1-phosphate <=> D-Ribose 5-phosphate (R01057, EC 5.4.2.2). Catalysed by phosphoglucomutase: F9N8_00740.
